One subsystem of EMBL GEMs Longilinea arvoryzae KOME 1, a genome-scale metabolic model of Longilinea arvoryzae KOME 1: 5 reactions and 4 genes.
The model file names no subsystems; reactions are grouped by the subsystem or pathway that their identifiers have in BiGG, VMH, KEGG or MetaCyc, so a group may be only a fragment of its pathway.

- ATP + Deamino-NAD+ + L-Glutamine + H2O => AMP + L-Glutamate + H+ + NAD+ + Diphosphate in the cytosol. Nicotinate-mononucleotide adenylyltransferase (EC 6.3.5.1), encoded by WP_075072781.1.
- H2O + NMN => Phosphate + N Ribosylnicotinamide C11H15N2O5 in the cytosol. Nicotinamide ribonucleotide phosphohydrolase (EC 3.1.3.5), encoded by WP_075074196.1 or WP_083522242.1.
- Phosphate + N Ribosylnicotinamide C11H15N2O5 <=> H+ + Nicotinamide + Alpha-D-Ribose 1-phosphate in the cytosol. Purine nucleoside phosphorylase (EC 2.4.2.1), encoded by WP_075074342.1.
- H+ + Nicotinate + Alpha-D-Ribose 1-phosphate => Phosphate + Nicotinate D-ribonucleoside in the cytosol. Nucleotide phosphatase (EC 2.4.2.1), encoded by WP_075074342.1.
- ATP + Nicotinate D-ribonucleoside => ADP + H+ + Nicotinate D-ribonucleotide in the cytosol. Nicotinate D-ribonucleotide synthase (ATP) (EC 2.7.1.173), encoded by WP_075074196.1 or WP_083522242.1.

Subsystem: NAD Metabolism